AMP biosynthesis via salvage pathway in Flintibacter faecis

Class: Purine metabolism. Proteins placed by automatic annotation (unreviewed entries).

Sub-pathway: AMP from ADP
Step 1 of 1: adenylate kinase (EC 2.7.4.3). Genes: adk (H8S55_08745, A0A8J6M5U9)
  AMP + ATP = 2 ADP [RHEA:12973]

Sub-pathway: AMP from adenine
Step 1 of 1: adenine phosphoribosyltransferase (EC 2.4.2.7). Genes: apt (H8S55_03765, A0A8J6M554)
  AMP + diphosphate = 5-phospho-alpha-D-ribose 1-diphosphate + adenine [RHEA:16609]
